# Glutathione Metabolism III (SMP0122217, PW123525)

Organism: Pseudomonas aeruginosa
Category: Metabolic

## Description
The biosynthesis of glutathione starts with the introduction of L-glutamic acid through either a glutamate:sodium symporter, glutamate / aspartate : H+ symporter GltP or a glutamate / aspartate ABC transporter. Once in the cytoplasm, L-glutamice acid reacts with L-cysteine through an ATP glutamate-cysteine ligase resulting in gamma-glutamylcysteine. This compound reacts which Glycine through an ATP driven glutathione synthetase thus catabolizing Glutathione. This compound is metabolized through a spontaneous reaction with an oxidized glutaredoxin resulting in a reduced glutaredoxin and an oxidized glutathione. This compound is reduced by a NADPH glutathione reductase resulting in a glutathione.

## Reactions and transport
1. L-Glutamic acid [Periplasmic Space] + Adenosine triphosphate [Cytosol] + Water [Cytosol] => Adenosine diphosphate [Cytosol] + Phosphate [Cytosol] + Hydrogen Ion [Cytosol] + L-Glutamic acid [Cytosol]; catalyst: glutamate / aspartate ABC transporter (metN1) in Inner Membrane
2. Transport: Sodium [Periplasmic Space] + L-Glutamic acid [Periplasmic Space] => Sodium [Cytosol] + L-Glutamic acid [Cytosol]
3. Transport: Hydrogen Ion [Periplasmic Space] + L-Glutamic acid [Periplasmic Space] => Hydrogen Ion [Cytosol] + L-Glutamic acid [Cytosol]; transporter: C4-dicarboxylate transport protein 1 (dctA1)
4. L-Glutamic acid + L-Cysteine + Adenosine triphosphate => Adenosine diphosphate + γ-Glutamylcysteine + Hydrogen Ion + Phosphate; catalyst: Glutamate--cysteine ligase (gshA); EC 6.3.2.2
5. γ-Glutamylcysteine + Glycine + Adenosine triphosphate => Adenosine diphosphate + Hydrogen Ion + Phosphate + Glutathione; catalyst: glutathione synthetase; EC 6.3.2.3
6. Benzo[a]pyrene-4,5-oxide + Glutathione <=> 1-Amino-propan-2-ol; catalyst: Glutathione S-transferase
7. 2-(S-Glutathionyl)acetyl chloride + Glutathione => 2-(S-Glutathionyl)acetyl glutathione + Hydrochloric acid; catalyst: Glutathione S-transferase, GSH-dependent disulfide bond oxidoreductase; EC 2.5.1.18
8. an oxidized glutaredoxin + 2 Glutathione => a reduced glutaredoxin + Oxidized glutathione; spontaneous
9. Hydrogen Ion + Oxidized glutathione + NADPH => NADP + 2 Glutathione; catalyst: glutathione reductase (sthA); EC 1.8.1.7
10. Transport: Hydrogen Ion [Periplasmic Space] + Glycine [Periplasmic Space] => Glycine [Cytosol] + Hydrogen Ion [Cytosol]
11. 3,4-Dihydro-3-hydroxy-4-S-glutathionyl bromobenzene => Bromobenzene-3,4-oxide + Glutathione; catalyst: Glutathione S-transferase

## Proteins
Methionine import ATP-binding protein MetN 1 (metN1, Q02ME3); C4-dicarboxylate transport protein 1 (dctA1, Q02UV9); Glutamate--cysteine ligase (gshA, Q02EG1); Soluble pyridine nucleotide transhydrogenase (sthA, A6V3A6); an oxidized glutaredoxin

## Metabolites
1-Amino-propan-2-ol; 2-(S-Glutathionyl)acetyl chloride; 2-(S-Glutathionyl)acetyl glutathione; 3,4-Dihydro-3-hydroxy-4-S-glutathionyl bromobenzene; Adenosine diphosphate; Adenosine triphosphate; Benzo[a]pyrene-4,5-oxide; Bromobenzene-3,4-oxide; Glutathione; Glycine; Hydrochloric acid; Hydrogen Ion; L-Cysteine; L-Glutamic acid; NADP; NADPH; Oxidized glutathione; Phosphate; Sodium; Water; a reduced glutaredoxin; γ-Glutamylcysteine